Pathway: Glyoxylate and dicarboxylate metabolism - Gordonia hongkongensis
KEGG pathway ghn00630
Organism: Gordonia hongkongensis (Prokaryotes > Bacteria > Actinomycetota > Gordonia)
Genes are placed on KEGG's reference pathway by orthology. The organism may not use every step.
Class: Metabolism > Carbohydrate metabolism

Glyoxylate cycle (module M00012, complete in this genome)
1) Acetyl-CoA + Oxaloacetate <=> Citrate. Citrate + CoA <=> Acetyl-CoA + H2O + Oxaloacetate (R00351, EC 2.3.3.1). Catalysed by citrate synthase: MVF96_06290, MVF96_06350.
2) Citrate <=> cis-Aconitate. Citrate <=> cis-Aconitate + H2O (R01325, EC 4.2.1.3). Catalysed by aconitate hydratase: acnA (MVF96_23595).
3) cis-Aconitate <=> Isocitrate. Isocitrate <=> cis-Aconitate + H2O (R01900, EC 4.2.1.3). Catalysed by aconitate hydratase: acnA.
4) Isocitrate => Glyoxylate. Isocitrate <=> Succinate + Glyoxylate (R00479, EC 4.1.3.1). Catalysed by isocitrate/methylisocitrate lyase: aceA (MVF96_03600).
5) Acetyl-CoA + Glyoxylate <=> (S)-Malate. (S)-Malate + CoA <=> Acetyl-CoA + H2O + Glyoxylate (R00472, EC 2.3.3.9). Catalysed by malate synthase: MVF96_13765.
6) (S)-Malate <=> Oxaloacetate. (S)-Malate + NAD+ <=> Oxaloacetate + NADH + H+ (R00342, EC 1.1.1.37). Catalysed by malate dehydrogenase: MVF96_13830.

Propanoyl-CoA metabolism, propanoyl-CoA => succinyl-CoA (module M00741, complete in this genome)
1) Propanoyl-CoA => (S)-Methylmalonyl-CoA. ATP + Propanoyl-CoA + HCO3- <=> ADP + Orthophosphate + (S)-Methylmalonyl-CoA (R01859, EC 6.4.1.3). Catalysed by acetyl-CoA/propionyl-CoA/long-chain acyl-CoA carboxylase, biotin carboxylase, biotin carboxyl carrier protein: MVF96_08950; acetyl-CoA/propionyl-CoA carboxylase carboxyl transferase subunit: MVF96_15500; propionyl-CoA/long-chain acyl-CoA carboxylase carboxyl transferase subunit: MVF96_08985; acyl-CoA carboxylase epsilon subunit: MVF96_08980.
2) (S)-Methylmalonyl-CoA => (R)-Methylmalonyl-CoA. (R)-Methylmalonyl-CoA <=> (S)-Methylmalonyl-CoA (R02765, EC 5.1.99.1). Catalysed by methylmalonyl-CoA/ethylmalonyl-CoA epimerase: mce (MVF96_09525).
3) (R)-Methylmalonyl-CoA <=> Succinyl-CoA (R00833, EC 5.4.99.2). Catalysed by methylmalonyl-CoA mutase: MVF96_11855, scpA (MVF96_11860).

Further reactions
Acetyl-CoA => Acetoacetyl-CoA. 2 Acetyl-CoA <=> CoA + Acetoacetyl-CoA (R00238, EC 2.3.1.9). Catalysed by acetyl-CoA C-acetyltransferase: MVF96_07395, MVF96_07920, MVF96_09530, MVF96_16655, MVF96_19360, MVF96_20390, MVF96_20480, MVF96_21730, MVF96_22105.
(2S)-Ethylmalonyl-CoA <=> (2R)-Ethylmalonyl-CoA (R09979, EC 5.1.99.1). Catalysed by methylmalonyl-CoA/ethylmalonyl-CoA epimerase: mce.
2-Phosphoglycolate => Glycolate. 2-Phosphoglycolate + H2O <=> Glycolate + Orthophosphate (R01334, EC 3.1.3.18). Catalysed by phosphoglycolate phosphatase: MVF96_15340.
Glycolate + Oxygen <=> Glyoxylate + Hydrogen peroxide (R00475, EC 1.1.3.15). Catalysed by glycolate dehydrogenase FAD-linked subunit: MVF96_21115.
Hydrogen peroxide => Oxygen. 2 Hydrogen peroxide <=> Oxygen + 2 H2O (R00009, EC 1.11.1.6). Catalysed by catalase: MVF96_22720.
Glyoxylate + L-Glutamate => 2-Oxoglutarate + Glycine. Glycine + 2-Oxoglutarate <=> Glyoxylate + L-Glutamate (R00372, EC 2.6.1.-). Catalysed by 2-aminoadipate transaminase: MVF96_19910.
Glyoxylate => Glycine. L-Alanine + Glyoxylate <=> Pyruvate + Glycine (R00369, EC 2.6.1.-). Catalysed by 2-aminoadipate transaminase: MVF96_19910.
Glycine => L-Serine. 5,10-Methylenetetrahydrofolate + Glycine + H2O <=> Tetrahydrofolate + L-Serine (R00945, EC 2.1.2.1). Catalysed by glycine hydroxymethyltransferase: MVF96_08110, MVF96_09385.
Glycine => Ammonia. Glycine + Tetrahydrofolate + NAD+ <=> 5,10-Methylenetetrahydrofolate + Ammonia + CO2 + NADH + H+ (R01221, EC 1.4.1.27). Catalysed by glycine cleavage system P protein (glycine dehydrogenase): gcvP (MVF96_13775); dihydrolipoyl dehydrogenase: lpdA (MVF96_03550); glycine cleavage system T protein (aminomethyltransferase): gcvT (MVF96_15200); glycine cleavage system H protein: gcvH (MVF96_13800).
Formate <=> CO2. Formate + NAD+ <=> H+ + CO2 + NADH (R00519, EC 1.17.1.9). Catalysed by formate dehydrogenase major subunit: MVF96_20050; formate dehydrogenase iron-sulfur subunit: MVF96_20055.
Glycolate => Glyoxylate. Glycolate + Acceptor <=> Glyoxylate + Reduced acceptor (R00476, EC 1.1.99.14). Catalysed by glycolate dehydrogenase FAD-linked subunit: MVF96_21115.
L-Glutamate => L-Glutamine. ATP + L-Glutamate + Ammonia <=> ADP + Orthophosphate + L-Glutamine (R00253, EC 6.3.1.2). Catalysed by glutamine synthetase: MVF96_06565, glnA (MVF96_15250), glnT (MVF96_23450).
D-Glycerate => 2-Phospho-D-glycerate. D-Glycerate + ATP <=> 2-Phospho-D-glycerate + ADP (R08572, EC 2.7.1.165). Catalysed by glycerate 2-kinase: MVF96_15175, MVF96_21710.
Acetate => Acetyl-CoA. ATP + Acetate + CoA <=> AMP + Diphosphate + Acetyl-CoA (R00235, EC 6.2.1.1). Catalysed by acetyl-CoA synthetase: MVF96_00810, acs (MVF96_02645).
N-Formylderivatives => Formate. 10-Formyltetrahydrofolate + H2O <=> Formate + Tetrahydrofolate (R00944, EC 3.5.1.10). Catalysed by formyltetrahydrofolate deformylase: purU (MVF96_03710), purU (MVF96_06425).

Compounds on the reference map, across all species
Oxygen; CO2; Ammonia; Pyruvate; Acetyl-CoA; L-Glutamate; 2-Oxoglutarate; Hydrogen peroxide; Acetate; Oxaloacetate; Glycine; Succinate; Glyoxylate; Formate; L-Glutamine; L-Serine; Succinyl-CoA; Propanoyl-CoA; Glycerone phosphate; Butanoyl-CoA; (S)-Malate; Citrate; Glycolate; Hydroxypyruvate; 3-Phospho-D-glycerate; Oxalate; D-Glycerate; Glycolaldehyde; Isocitrate; Oxalyl-CoA; Acetoacetyl-CoA; cis-Aconitate; meso-Tartaric acid; 2-Phospho-D-glycerate; (S)-Methylmalonyl-CoA; Formyl-CoA; Crotonoyl-CoA; Pentanoyl-CoA; (R,R)-Tartaric acid; Dihydroxyfumarate; 2-Phosphoglycolate; 4-Hydroxy-2-oxoglutarate; 2-Hydroxy-3-oxopropanoate; D-Ribulose 1,5-bisphosphate; (R)-Methylmalonyl-CoA; Ethylene glycol; Mesaconate; 3-Ethylmalate; 3-Oxalomalate; 3-Propylmalate; Formyl phosphate; 2-Hydroxy-3-oxoadipate; 2-Hydroxy-3-oxosuccinate; trans-2,3-Epoxysuccinate; (R)-3-Hydroxybutanoyl-CoA; L-threo-3-Methylaspartate; L-Malyl-CoA; L-erythro-3-Methylmalyl-CoA; 2-Methylfumaryl-CoA; N-Formylderivatives; (2S)-Ethylmalonyl-CoA; (2S)-Methylsuccinyl-CoA; (2R)-Ethylmalonyl-CoA; D-Ribulose 1-phosphate

Modules complete in this genome
Glyoxylate cycle (M00012)
Propanoyl-CoA metabolism, propanoyl-CoA => succinyl-CoA (M00741)
Glycine cleavage system (M00621)

Related pathways
Glycolysis / Gluconeogenesis; Citrate cycle (TCA cycle); Pentose phosphate pathway; Ascorbate and aldarate metabolism; Fatty acid degradation; Purine metabolism; Alanine, aspartate and glutamate metabolism; Glycine, serine and threonine metabolism; Pyruvate metabolism; Carbon fixation by Calvin cycle; Vitamin B6 metabolism; Nitrogen metabolism
